Fatty acid degradation - Aedoeadaptatus ivorii
KEGG pathway piv00071
Organism: Aedoeadaptatus ivorii (Prokaryotes > Bacteria > other Bacillota > Aedoeadaptatus)
Genes are placed on KEGG's reference pathway by orthology. The organism may not use every step.
Class: Metabolism > Lipid metabolism

Reactions
- Hexanoyl-CoA => trans-Hex-2-enoyl-CoA. Hexanoyl-CoA + FAD <=> trans-Hex-2-enoyl-CoA + FADH2 (R04751, EC 1.3.8.1). Catalysed by butyryl-CoA dehydrogenase: NCTC13079_01051.
- 3-Oxohexanoyl-CoA <=> Butanoyl-CoA + Acetyl-CoA. Acetyl-CoA + Butanoyl-CoA <=> CoA + 3-Oxohexanoyl-CoA (R01177, EC 2.3.1.9). Catalysed by acetyl-CoA C-acetyltransferase: thlA (NCTC13079_01505).
- Butanoyl-CoA => Crotonoyl-CoA. Butanoyl-CoA + FAD <=> FADH2 + Crotonoyl-CoA (R01175, EC 1.3.8.1). Catalysed by butyryl-CoA dehydrogenase: NCTC13079_01051.
- Acetoacetyl-CoA <=> Acetyl-CoA. 2 Acetyl-CoA <=> CoA + Acetoacetyl-CoA (R00238, EC 2.3.1.9). Catalysed by acetyl-CoA C-acetyltransferase: thlA.
- Aldehyde <=> Fatty acid. Aldehyde + NAD+ + H2O <=> Fatty acid + NADH + H+ (R00631, EC 1.2.1.3). Catalysed by aldehyde dehydrogenase (NAD+): NCTC13079_00017.
